One subsystem of EMBL GEMs Rhizobium oryzae B4P, a genome-scale metabolic model of Rhizobium oryzae B4P: 132 reactions and 122 genes.
The model file names no subsystems; reactions are grouped by the subsystem or pathway that their identifiers have in BiGG, VMH, KEGG or MetaCyc, so a group may be only a fragment of its pathway.

- Chorismate + L-Glutamine → 4-amino-4-deoxychorismate + L-Glutamate in the cytosol. 4-amino-4-deoxychorismate synthase (EC 2.6.1.85), encoded by WP_085420172.1.
- 4-amino-4-deoxychorismate → 4-Aminobenzoate + H+ + Pyruvate in the cytosol. 4-aminobenzoate synthase (EC 4.1.3.38), encoded by WP_085420172.1 or WP_085422911.1.
- 4-Aminobenzoate + 6-hydroxymethyl-dihydropterin pyrophosphate → Dihydropteroate + Diphosphate in the cytosol. Dihydropteroate synthase (EC 2.5.1.15), encoded by WP_085424337.1.
- ATP + Dihydropteroate + L-Glutamate → ADP + 7,8-Dihydrofolate + H+ + Phosphate in the cytosol. Dihydrofolate synthase (EC 6.3.2.17), encoded by WP_085423295.1 or WP_085424337.1.
- 7,8-Dihydrofolate + H+ + NADPH ⇌ NADP+ + 5,6,7,8-Tetrahydrofolate in the cytosol. Dihydrofolate reductase (EC 1.5.1.3), encoded by WP_085424622.1.
- ATP + L-Cysteine + L-Glutamate → ADP + Gamma-L-Glutamyl-L-cysteine + H+ + Phosphate in the cytosol. Gamma-glutamylcysteine synthetase (EC 6.3.2.2), no gene assigned.
- ATP + Gamma-L-Glutamyl-L-cysteine + Glycine → ADP + Reduced glutathione + H+ + Phosphate in the cytosol. Glutathione synthetase (EC 6.3.2.3), encoded by WP_085422080.1.
- Formaldehyde + Reduced glutathione ⇌ Hydroxymethylglutathione in the cytosol. Formaldehyde glutathione ligase (spontaneous) (EC 4.4.1.22), spontaneous (no gene).
- Hydroxymethylglutathione + NAD+ ⇌ S-Formylglutathione + H+ + NADH in the cytosol. Formaldehyde dehydrogenase (EC 1.1.1, 1.1.1.284), encoded by WP_085424489.1.
- S-Formylglutathione + H2O → Formate + Reduced glutathione + H+ in the cytosol. S-Formylglutathione hydralase (EC 3.1.2.12), encoded by WP_085424494.1.
- Oxidized glutathione + H+ + NADPH ⇌ 2 Reduced glutathione + NADP+ in the cytosol. Glutathione oxidoreductase (EC 1.8.1.7), encoded by WP_085424321.1.
- ATP + L-Glutamate + TRNA (Glu) → AMP + L-Glutamyl-tRNA(Glu) + Diphosphate in the cytosol. Glutamyl-tRNA synthetase (EC 6.1.1.24), encoded by WP_085419920.1 or WP_085420295.1.
- L-Glutamyl-tRNA(Glu) + H+ + NADPH → L-Glutamate 1-semialdehyde + NADP+ + TRNA (Glu) in the cytosol. Glutamyl-tRNA reductase (EC 1.2.1.70), no gene assigned.
- L-Glutamate 1-semialdehyde ⇌ 5-Amino-4-oxopentanoate in the cytosol. Glutamate-1-semialdehyde aminotransferase (EC 5.4.3.8), encoded by WP_085423465.1.
- 2 5-Amino-4-oxopentanoate → H+ + 2 H2O + Porphobilinogen in the cytosol. Porphobilinogen synthase (EC 4.2.1.24), encoded by WP_085422974.1.
- H2O + 4 Porphobilinogen → Hydroxymethylbilane + 4 Ammonium in the cytosol. Hydroxymethylbilane synthase (EC 4.3.1.8), no gene assigned.
- Hydroxymethylbilane → H2O + Uroporphyrinogen III in the cytosol. Uroporphyrinogen-III synthase (EC 4.2.1.75), encoded by WP_085421525.1.
- 2 S-Adenosyl-L-methionine + Uroporphyrinogen III → 2 S-Adenosyl-L-homocysteine + Dihydrosirohydrochlorin + H+ in the cytosol. Uroporphyrinogen methyltransferase (EC 2.1.1.107), encoded by WP_085420803.1 or WP_085421525.1 or WP_085425084.1.
- Dihydrosirohydrochlorin + NAD+ → H+ + NADH + Sirohydrochlorin in the cytosol. Sirohydrochlorin dehydrogenase (NAD) (EC 1.3.1.76), encoded by WP_085420803.1 or WP_085425084.1.
- Fe2+ + Sirohydrochlorin → 3 H+ + Siroheme in the cytosol. Sirohydrochlorin ferrochelatase (EC 4.99.1.4), encoded by WP_085420803.1 or WP_085425084.1.
- 4 H+ + Uroporphyrinogen III → 4 CO2 + Coproporphyrinogen III in the cytosol. Uroporphyrinogen decarboxylase (uroporphyrinogen III) (EC 4.1.1.37), encoded by WP_085421601.1.
- Coproporphyrinogen III + 2 H+ + O2 → 2 CO2 + 2 H2O + Protoporphyrinogen IX in the cytosol. Coproporphyrinogen oxidase (O2 required) (EC 1.3.3.3), encoded by WP_085424942.1.
- 1.5 O2 + Protoporphyrinogen IX → 3 H2O + Protoporphyrin in the cytosol. Protoporphyrinogen oxidase (aerobic) (EC 1.3.3.4), encoded by WP_085419549.1 or WP_085421600.1.
- Fe2+ + Protoporphyrin → 2 H+ + Protoheme in the cytosol. Ferrochelatase (EC 4.99.1.1), encoded by WP_085420179.1.
- Farnesyl diphosphate + H2O + Protoheme → Heme O + Diphosphate in the cytosol. Heme O synthase (EC 2.5.1.-), encoded by WP_085422566.1.
- 2 S-Adenosyl-L-methionine + Coproporphyrinogen III → 2 CO2 + 2 5'-Deoxyadenosine + 2 L-Methionine + Protoporphyrinogen IX in the cytosol. Oxygen Independent coproporphyrinogen-III oxidase (EC 1.3.99.22), encoded by WP_085421232.1 or WP_085422104.1.
- 5'-Deoxyadenosine + H2O → 5'-deoxyribose + Adenine in the cytosol. 5'-deoxyadenosine nuclosidase, encoded by WP_085422056.1.
- L-Glutamate + 2-Oxo-3-hydroxy-4-phosphobutanoate ⇌ 2-Oxoglutarate + O-Phospho-4-hydroxy-L-threonine in the cytosol. O-Phospho-4-hydroxy-L-threonine:2-oxoglutarate aminotransferase (EC 2.6.1.52), no gene assigned.
- H2O + O-Phospho-4-hydroxy-L-threonine → 4-Hydroxy-L-threonine + Phosphate in the cytosol. 4-Hydroxy-L-threonine synthase (EC 4.2.3.1), encoded by WP_085423393.1 or WP_085424020.1.
- 4-Hydroxy-L-threonine + ATP → ADP + H+ + O-Phospho-4-hydroxy-L-threonine in the cytosol. 4-Hydroxy-L-threonine kinase (EC 2.7.1), no gene assigned.
- 1-deoxy-D-xylulose 5-phosphate + NAD+ + O-Phospho-4-hydroxy-L-threonine → CO2 + H+ + 2 H2O + NADH + Pyridoxine 5'-phosphate + Phosphate in the cytosol. Pyridoxine 5'-phosphate synthase, encoded by WP_085422916.1 and WP_085424598.1.
- O2 + Pyridoxine 5'-phosphate → Hydrogen peroxide + Pyridoxal 5'-phosphate in the cytosol. Pyridoxine 5'-phosphate oxidase (EC 1.4.3.5), encoded by WP_085422558.1.
- D-Alanine + Pyridoxal 5'-phosphate → Pyridoxamine 5'-phosphate + Pyruvate in the cytosol. D-alanine transaminase, encoded by WP_085422982.1.
- H2O + Pyridoxamine 5'-phosphate → Phosphate + Pyridoxamine in the cytosol. Hypothetical enyme (EC 3.1.3.74), no gene assigned.
- ATP + Pyridoxamine → ADP + H+ + Pyridoxamine 5'-phosphate in the cytosol. Pyridoxamine kinase (EC 2.7.1.35), encoded by WP_085421580.1.
- H2O + O2 + Pyridoxamine 5'-phosphate → Hydrogen peroxide + Ammonium + Pyridoxal 5'-phosphate in the cytosol. Pyridoxamine 5'-phosphate oxidase (EC 1.4.3.5), encoded by WP_085422558.1.
- L-Alanine + Pyridoxal 5'-phosphate → Pyridoxamine 5'-phosphate + Pyruvate in the cytosol. Alanine transaminase, encoded by WP_085422982.1.
- H2O + Pyridoxal 5'-phosphate → Phosphate + Pyridoxal in the cytosol. Pyridoxal 5-phosphate phosphatase (EC 3.1.3.74), encoded by WP_085420718.1 or WP_085421580.1.
- ATP + Pyridoxal → ADP + H+ + Pyridoxal 5'-phosphate in the cytosol. Pyridoxal kinase (EC 2.7.1.35), encoded by WP_085421580.1.
- H2O + Pyridoxine 5'-phosphate → Phosphate + Pyridoxine in the cytosol. Pyridoxine 5-phosphate phosphatase (EC 3.1.3.74), encoded by WP_085421580.1.
- ATP + Pyridoxine → ADP + H+ + Pyridoxine 5'-phosphate in the cytosol. Pyridoxine kinase (EC 2.7.1.35), encoded by WP_085421580.1.
- 2-Demethylmenaquinol 8 + S-Adenosyl-L-methionine → S-Adenosyl-L-homocysteine + H+ + Menaquinol 8 in the cytosol. S-adenosylmethione:2-demthylmenaquinole methyltransferase (menaquinone 8) (EC 2.1.1.163), encoded by WP_085422098.1 or WP_085424680.1 or WP_085424788.1.
- 5-amino-1-(5-phospho-D-ribosyl)imidazole + H2O → 4-Amino-2-methyl-5-phosphomethylpyrimidine + 2 Formate + 4 H+ in the cytosol. 4-amino-2-methyl-5-phosphomethylpyrimidine synthetase, encoded by WP_085421496.1.
- 4-Amino-2-methyl-5-phosphomethylpyrimidine + ATP → 2-Methyl-4-amino-5-hydroxymethylpyrimidine diphosphate + ADP in the cytosol. Phosphomethylpyrimidine kinase (EC 2.7.4.7), encoded by WP_085421133.1.
- 2-Methyl-4-amino-5-hydroxymethylpyrimidine diphosphate + 4-Methyl-5-(2-phosphoethyl)-thiazole + H+ → Diphosphate + Thiamin monophosphate in the cytosol. Thiamine-phosphate diphosphorylase (EC 2.5.1.3), encoded by WP_085421132.1.
- ATP + Thiamin monophosphate → ADP + Thiamine diphosphate in the cytosol. Thiamine-phosphate kinase (EC 2.7.4.16), no gene assigned.
- 2 H2O + Thiamine diphosphate → H+ + 2 Phosphate + Thiamin in the cytosol. Acidphosphatase (EC 3.1.3.2), no gene assigned.
- 5-amino-1-(5-phospho-D-ribosyl)imidazole + H2O + NAD+ → 4-Amino-2-methyl-5-phosphomethylpyrimidine + 2 Formate + 3 H+ + NADH in the cytosol. 4-amino-2-methyl-5-phosphomethylpyrimidine synthetase, encoded by WP_085421496.1.
- L-Aspartate + H+ → Beta-Alanine + CO2 in the cytosol. Aspartate 1-decarboxylase (EC 4.1.1.15), encoded by WP_085420285.1.
- Beta-Alanine + ATP + (R)-Pantoate → AMP + H+ + (R)-Pantothenate + Diphosphate in the cytosol. Pantothenate synthase (EC 6.3.2.1), encoded by WP_085423810.1.
- ATP + (R)-Pantothenate → D-4'-Phosphopantothenate + ADP + H+ in the cytosol. Pantothenate kinase (EC 2.7.1.33), encoded by WP_085421636.1.
- D-4'-Phosphopantothenate + CTP + L-Cysteine → N-((R)-4-Phosphopantothenoyl)-L-cysteine + CMP + H+ + Diphosphate in the cytosol. Phosphopantothenate-cysteine ligase (EC 6.3.2.5), encoded by WP_085423339.1.
- N-((R)-4-Phosphopantothenoyl)-L-cysteine + H+ → CO2 + Pantetheine 4'-phosphate in the cytosol. Phosphopantothenoylcysteine decarboxylase (EC 4.1.1.36), encoded by WP_085423339.1.
- ATP + H+ + Pantetheine 4'-phosphate → Dephospho-CoA + Diphosphate in the cytosol. Pantetheine-phosphate adenylyltransferase (EC 2.7.7.3), encoded by WP_085424420.1.
- ATP + Dephospho-CoA → ADP + CoA + H+ in the cytosol. Dephospho-CoA kinase (EC 2.7.1.24), encoded by WP_085421605.1.
- L-Aspartate + Fumarate → H+ + Iminoaspartate + Succinate in the cytosol. L-aspartate oxidase (EC 1.5.99), encoded by WP_085421734.1.
- Dihydroxyacetone phosphate + Iminoaspartate → 2 H2O + Phosphate + Quinolinate in the cytosol. Quinolinate synthase (EC 2.5.1.72), encoded by WP_085421735.1.
- 2 H+ + 5-Phospho-alpha-D-ribose 1-diphosphate + Quinolinate → CO2 + Nicotinate D-ribonucleotide + Diphosphate in the cytosol. Nicotinate-nucleotide diphosphorylase (carboxylating) (EC 2.4.2.19), encoded by WP_085421733.1.
- L-Aspartate + O2 → H+ + Hydrogen peroxide + Iminoaspartate in the cytosol. L-aspartate oxidase (EC 1.4.3.16), encoded by WP_085421734.1.
- Dethiobiotin + 2 Sulfur ⇌ Biotin + Hydrogen sulfide in the cytosol. Biotin synthase (EC 2.8.1.6), no gene assigned.
- D-Ribulose 5-phosphate → 3,4-dihydroxy-2-butanone 4-phosphate + Formate + H+ in the cytosol. 3,4-Dihydroxy-2-butanone-4-phosphate synthase (EC 4.1.99.12), encoded by WP_085422549.1.
- 4-(1-D-Ribitylamino)-5-aminouracil + 3,4-dihydroxy-2-butanone 4-phosphate → 6,7-Dimethyl-8-(1-D-ribityl)lumazine + 2 H2O + Phosphate in the cytosol. Riboflavin synthase (EC 2.5.1.78), no gene assigned.
- 2 6,7-Dimethyl-8-(1-D-ribityl)lumazine → 4-(1-D-Ribitylamino)-5-aminouracil + Riboflavin in the cytosol. Riboflavin synthase (EC 2.5.1.9), encoded by WP_085422985.1 or WP_085422986.1.
- ATP + Riboflavin → ADP + FMN + H+ in the cytosol. Riboflavin kinase (EC 2.7.1.26), encoded by WP_085420871.1 or WP_085422450.1.
- ATP + FMN + H+ → FAD + Diphosphate in the cytosol. FMN adenylyltransferase (EC 2.7.7.2), encoded by WP_085420871.1 or WP_085422450.1.
- FMN + H+ + NADH → Reduced FMN + NAD+ in the cytosol. FMN reductase (EC 1.5.1.42), encoded by WP_085421335.1 or WP_085423979.1 or WP_085424561.1 or WP_085424892.1.
- FMN + H+ + NADPH → Reduced FMN + NADP+ in the cytosol. FMN reductase (EC 1.5.1.39), encoded by WP_085420692.1 or WP_085421335.1 or WP_085423979.1 or WP_085424561.1.
- ATP + 1-deoxy-D-xylulose → ADP + 1-deoxy-D-xylulose 5-phosphate + H+ in the cytosol. 1-Deoxy-D-xylulose kinase (EC 2.7.1), encoded by WP_085420289.1.
- 1-deoxy-D-xylulose 5-phosphate + H+ + NADPH → 2-C-methyl-D-erythritol 4-phosphate + NADP+ in the cytosol. 1-deoxy-D-xylulose reductoisomerase (EC 1.1.1.267), encoded by WP_085419626.1.
- 2-C-methyl-D-erythritol 4-phosphate + CTP + H+ → 4-(cytidine 5'-diphospho)-2-C-methyl-D-erythritol + Diphosphate in the cytosol. 2-C-methyl-D-erythritol 4-phosphate cytidylyltransferase (EC 2.7.7.60), encoded by WP_085424253.1.
- 4-(cytidine 5'-diphospho)-2-C-methyl-D-erythritol + ATP → 2-phospho-4-(cytidine 5'-diphospho)-2-C-methyl-D-erythritol + ADP + H+ in the cytosol. 4-(cytidine 5'-diphospho)-2-C-methyl-D-erythritol kinase (EC 2.7.1.148), encoded by WP_085422485.1.
- 2-phospho-4-(cytidine 5'-diphospho)-2-C-methyl-D-erythritol → 2-C-methyl-D-erythritol 2,4-cyclodiphosphate + CMP in the cytosol. 2-C-methyl-D-erythritol 2,4-cyclodiphosphate synthase (EC 4.6.1.12), encoded by WP_085424253.1.
- 2-C-methyl-D-erythritol 2,4-cyclodiphosphate + NADH → 1-hydroxy-2-methyl-2-(E)-butenyl 4-diphosphate + H2O + NAD+ in the cytosol. 2C-methyl-D-erythritol 2,4 cyclodiphosphate dehydratase, encoded by WP_085419778.1.
- H+ + 1-hydroxy-2-methyl-2-(E)-butenyl 4-diphosphate + NADH → Dimethylallyl diphosphate + H2O + NAD+ in the cytosol. 1-hydroxy-2-methyl-2-(E)-butenyl 4-diphosphate reductase (dmpp) (EC 1.17.1.2), encoded by WP_085421884.1 or WP_085422570.1.
- Dimethylallyl diphosphate + Isopentenyl diphosphate → Geranyl diphosphate + Diphosphate in the cytosol. Dimethylallyltranstransferase (EC 2.5.1.1), encoded by WP_085419776.1 or WP_085422487.1.
- Geranyl diphosphate + Isopentenyl diphosphate → Farnesyl diphosphate + Diphosphate in the cytosol. Geranyltranstransferase (EC 2.5.1.10), encoded by WP_085419776.1 or WP_085422487.1.
- Farnesyl diphosphate + 5 Isopentenyl diphosphate → All-trans-Octaprenyl diphosphate + 5 Diphosphate in the cytosol. Octaprenyl pyrophosphate synthase (EC 2.5.1.90), encoded by WP_085422487.1.
- 1,4-Dihydroxy-2-naphthoate + All-trans-Octaprenyl diphosphate → 2-Demethylmenaquinone 8 + CO2 + H+ + Diphosphate in the cytosol. 1,4-dihydroxy-2-naphthoate octaprenyltransferase, no gene assigned.
- 2-Demethylmenaquinone 8 + S-Adenosyl-L-methionine → S-Adenosyl-L-homocysteine + H+ + Menaquinone 8 in the cytosol. S-adenosylmethione:2-demethylmenaquinone methyltransferase, encoded by WP_085421181.1 or WP_085422098.1 or WP_085424850.1.
- 4-Hydroxybenzoate + All-trans-Octaprenyl diphosphate → 3-Octaprenyl-4-hydroxybenzoate + Diphosphate in the cytosol. Hydroxybenzoate octaprenyltransferase (EC 2.5.1.39), encoded by WP_085422505.1.
- 3-Octaprenyl-4-hydroxybenzoate + H+ → 2-Octaprenylphenol + CO2 in the cytosol. Octaprenyl-hydroxybenzoate decarboxylase (EC 4.1.1.98), encoded by WP_085420706.1 or WP_085421046.1 or WP_085424706.1 or (WP_085421046.1 and WP_085421048.1) or (WP_085421046.1 and WP_085424706.1).
- 2-Octaprenylphenol + 0.5 O2 → 2-Octaprenyl-6-hydroxyphenol in the cytosol. 2-Octaprenylphenol hydroxylase, encoded by WP_085422097.1.
- Farnesyl diphosphate + 8 Isopentenyl diphosphate → 8 Diphosphate + Undecaprenyl diphosphate in the cytosol. Undecaprenyl diphosphate synthase (EC 2.5.1, 2.5.1.31, 2.5.1.), encoded by WP_085425082.1.
- H+ + 1-hydroxy-2-methyl-2-(E)-butenyl 4-diphosphate + NADH → H2O + Isopentenyl diphosphate + NAD+ in the cytosol. 1-hydroxy-2-methyl-2-(E)-butenyl 4-diphosphate reductase (ipdp) (EC 1.17.1.2), encoded by WP_085421884.1 or WP_085422570.1.
- ATP + L-Cysteine + 1-deoxy-D-xylulose 5-phosphate + L-Tyrosine → 4-Methyl-5-(2-phosphoethyl)-thiazole + L-Alanine + AMP + CO2 + H+ + H2O + Diphosphate + 4-Hydroxy-benzyl alcohol in the cytosol. Thiazole phosphate synthesis, encoded by WP_085425046.1.
- D-Erythrose 4-phosphate + H2O + NAD+ ⇌ 4-Phospho-D-erythronate + 2 H+ + NADH in the cytosol. Erythrose 4-phosphate dehydrogenase (EC 1.2.1.72), encoded by WP_085420138.1.
- 4-Phospho-D-erythronate + NAD+ ⇌ H+ + NADH + 2-Oxo-3-hydroxy-4-phosphobutanoate in the cytosol. Erythronate 4-phosphate (4per) dehydrogenase (EC 1.1.1.290), encoded by WP_085424806.1.
- FAD + H+ + NADH → FADH2 + NAD+ in the cytosol. FAD reductase (EC 1.5.1.45), encoded by WP_085421131.1 or WP_085425098.1.
- ATP + GDP → AMP + H+ + Guanosine 3',5'-bis(diphosphate) in the cytosol. GDP diphosphokinase (EC 2.7.6.5), encoded by WP_085422836.1.
- H2O + Guanosine 3',5'-bis(diphosphate) → GDP + Diphosphate in the cytosol. Guanosine-3',5'-bis(diphosphate) 3'-diphosphatase (EC 3.1.7.2), encoded by WP_085421102.1 or WP_085422836.1 or WP_085424263.1.
- Reduced glutathione + H2O → Cys-Gly + L-Glutamate in the periplasm. Glutathione hydralase (periplasmic) (EC 3.4.19, 3.4.19.13), encoded by WP_085424754.1.
- GTP + H2O → 2-Amino-4-hydroxy-6-(erythro-1,2,3-trihydroxypropyl)dihydropteridine triphosphate + Formate + H+ in the cytosol. GTP cyclohydrolase I (EC 3.5.4.16), encoded by WP_085424465.1 or WP_085424961.1.
- 2-Amino-4-hydroxy-6-(erythro-1,2,3-trihydroxypropyl)dihydropteridine triphosphate + H2O → Dihydroneopterin monophosphate + H+ + Diphosphate in the cytosol. Dihydroneopterin triphosphate pyrophosphatase (EC 3.6.1.67), encoded by WP_085419571.1 or WP_085421230.1 or WP_085421559.1 or WP_085424864.1.
- Dihydroneopterin monophosphate + H2O → Dihydroneopterin + Phosphate in the cytosol. Dihydroneopterin monophosphate dephosphorylase (EC 3.6.1.-), encoded by WP_085421230.1 or WP_085421559.1 or WP_085422868.1 or WP_085424864.1.
- Dihydroneopterin ⇌ 6-hydroxymethyl dihydropterin + Glycolaldehyde in the cytosol. Dihydroneopterin aldolase reversible (EC 4.1.2.25), encoded by WP_085424338.1.
- 6-hydroxymethyl dihydropterin + ATP → 6-hydroxymethyl-dihydropterin pyrophosphate + AMP + H+ in the cytosol. 6-hydroxymethyl-dihydropterin pyrophosphokinase (EC 2.7.6.3), encoded by WP_085424339.1.
- GTP + 3 H2O → 2,5-Diamino-6-(ribosylamino)-4-(3H)-pyrimidinone 5'-phosphate + Formate + 2 H+ + Diphosphate in the cytosol. GTP cyclohydrolase II (25drapp) (EC 3.5.4.25), encoded by WP_085422549.1.
- 2,5-Diamino-6-(ribosylamino)-4-(3H)-pyrimidinone 5'-phosphate + H+ + H2O → 5-Amino-6-(5'-phosphoribosylamino)uracil + Ammonium in the cytosol. Diaminohydroxyphosphoribosylaminopryrimidine deaminase (25drapp) (EC 3.5.4.26), encoded by WP_085422984.1.
- 5-Amino-6-(5'-phosphoribosylamino)uracil + H+ + NADPH → 5-Amino-6-(5'-phosphoribitylamino)uracil + NADP+ in the cytosol. 5-amino-6-(5-phosphoribosylamino)uracil reductase (EC 1.1.1.193), encoded by WP_085422984.1.
- 5-Amino-6-(5'-phosphoribitylamino)uracil + H2O → 4-(1-D-Ribitylamino)-5-aminouracil + Phosphate in the cytosol. Pyrimidine phosphatase (EC 3.1.3.-), no gene assigned.
- ATP + GTP → AMP + Guanosine 3'-diphosphate 5'-triphosphate + H+ in the cytosol. GTP diphosphokinase (EC 2.7.6.5), encoded by WP_085422836.1.
- Guanosine 3'-diphosphate 5'-triphosphate + H2O → GTP + Diphosphate in the cytosol. Guanosine 3'-diphosphate 5'-triphosphate 3'-diphosphatase (EC 3.1.7.2), encoded by WP_085424263.1.
- 4-Methyl-5-(2-hydroxyethyl)-thiazole + ATP → 4-Methyl-5-(2-phosphoethyl)-thiazole + ADP + H+ in the cytosol. Hydroxyethylthiazole kinase (EC 2.7.1.50), encoded by WP_085421131.1.
- 4-Amino-5-hydroxymethyl-2-methylpyrimidine + ATP → 4-Amino-2-methyl-5-phosphomethylpyrimidine + ADP + H+ in the cytosol. Hydroxymethylpyrimidine kinase (ATP) (EC 2.7.1.49), encoded by WP_085421133.1 or WP_085421580.1.
- Chorismate ⇌ Isochorismate in the cytosol. Isochorismate synthase (EC 5.4.4.2), no gene assigned.
- H+ + Octanoyl-ACP (n-C8:0ACP) → Acyl carrier protein + Octanoate (protein bound) in the cytosol. Lipoyl(octanoyl) transferase, encoded by WP_085424486.1.
- [4Fe-4S] iron-sulfur cluster + 2 S-Adenosyl-L-methionine + H+ + NAD+ + Octanoate (protein bound) → [2Fe-2S] iron-sulfur cluster + 2 5'-Deoxyadenosine + 2 Fe2+ + Lipoate (protein bound) + 2 L-Methionine + NADH in the cytosol. Lipoate synthase, encoded by WP_085424248.1.
- [2Fe-2S] iron-sulfur cluster + S-Adenosyl-L-methionine + Dethiobiotin → [2Fe-1S] desulfurated iron-sulfur cluster + Biotin + 5'-Deoxyadenosine + H+ + L-Methionine in the cytosol. Biotin synthase, no gene assigned.
- [2Fe-1S] desulfurated iron-sulfur cluster + IscS with bound sulfur + IscU scaffold protein → 4 H+ + IscS sulfur acceptor protein + IscU with bound [2Fe-2S] cluster in the cytosol. ISC [2Fe-2S] regeneration, encoded by WP_085424464.1 and WP_085425100.1.
- L-Cysteine + IscS sulfur acceptor protein → L-Alanine + IscS with bound sulfur in the cytosol. ISC Cysteine desulfuration, encoded by WP_085425100.1.
- FADH2 + 2 Fe2+ + 2 IscS with bound sulfur + IscU with bound [2Fe-2S] cluster → FAD + 6 H+ + 2 IscS sulfur acceptor protein + IscU with two bound [2Fe-2S] clusters in the cytosol. ISC [2Fe-2S] Synthesis II, encoded by WP_085424464.1 and WP_085425100.1.
- FADH2 + 2 H+ + IscU with two bound [2Fe-2S] clusters → FAD + IscU with bound [4Fe-4S] cluster in the cytosol. ISC [4Fe-4S] Reduction, encoded by WP_085424464.1 and WP_085425100.1.
- 4 H+ + IscU with bound [4Fe-4S] cluster → [4Fe-4S] iron-sulfur cluster + IscU scaffold protein in the cytosol. ISC [4Fe-4S] Transfer, encoded by WP_085424464.1 and WP_085425100.1.
- 4 H+ + IscU with bound [2Fe-2S] cluster → [2Fe-2S] iron-sulfur cluster + IscU scaffold protein in the cytosol. ISC [2Fe-2S] Transfer, encoded by WP_085424464.1 and WP_085425100.1.
- [2Fe-1S] desulfurated iron-sulfur cluster + ATP + H2O + SufBCD scaffold complex + SufSE with bound sulfur → ADP + 5 H+ + Phosphate + SufBCD with bound [2Fe-2S] cluster + SufSE sulfur acceptor complex in the cytosol. SUF [2Fe-2S] regeneration, encoded by WP_085422729.1 and WP_085424381.1 and WP_085424382.1 and WP_085424383.1 and WP_085424384.1.
- ATP + FADH2 + 2 Fe2+ + H2O + SufBCD with bound [2Fe-2S] cluster + 2 SufSE with bound sulfur → ADP + FAD + 7 H+ + Phosphate + SufBCD with two bound [2Fe-2S] clusters + 2 SufSE sulfur acceptor complex in the cytosol. SUF [2Fe-2S] Synthesis II, no gene assigned.
- FADH2 + 2 H+ + SufBCD with two bound [2Fe-2S] clusters → FAD + SufBCD with bound [4Fe-4S] cluster in the cytosol. SUF [4Fe-4S] Reduction, encoded by WP_085424381.1 and WP_085424382.1 and WP_085424383.1.
- 4 H+ + SufBCD with bound [4Fe-4S] cluster → [4Fe-4S] iron-sulfur cluster + SufBCD scaffold complex in the cytosol. SUF [4Fe-4S] Transfer, encoded by WP_085424381.1 and WP_085424382.1 and WP_085424383.1 and WP_085424386.1.
- L-Cysteine + SufSE sulfur acceptor complex → L-Alanine + SufSE with bound sulfur in the cytosol. SUF Cysteine desulfuration, encoded by WP_085422729.1 and WP_085424384.1.
- 4 H+ + SufBCD with bound [2Fe-2S] cluster → [2Fe-2S] iron-sulfur cluster + SufBCD scaffold complex in the cytosol. SUF [2Fe-2S] Transfer, encoded by WP_085424381.1 and WP_085424382.1 and WP_085424383.1 and WP_085424386.1.
- 3-Methyl-2-oxobutanoate + H2O + 5,10-Methylenetetrahydrofolate → 2-Dehydropantoate + 5,6,7,8-Tetrahydrofolate in the cytosol. 3-methyl-2-oxobutanoate hydroxymethyltransferase (EC 2.1.2.11), encoded by WP_085423811.1.
- 2-Dehydropantoate + H+ + NADPH → NADP+ + (R)-Pantoate in the cytosol. 2-dehydropantoate 2-reductase (EC 1.1.1.169), encoded by WP_085420848.1 or WP_085424589.1.
- H2O + NAD+ → AMP + 2 H+ + NMN in the cytosol. NAD diphosphatase (EC 3.6.1.9), encoded by WP_085421903.1 or WP_085424647.1.
- ATP + H+ + NMN → NAD+ + Diphosphate in the cytosol. Nicotinamide-nucleotide adenylyltransferase (EC 2.7.7.18), encoded by WP_085421553.1.
- ATP + NAD+ → ADP + H+ + NADP+ in the cytosol. NAD kinase (EC 2.7.1.23), encoded by WP_085423119.1.
- ATP + Deamino-NAD+ + Ammonium → AMP + H+ + NAD+ + Diphosphate in the cytosol. NAD synthase (nh3) (EC 6.3.1.5), encoded by WP_085422220.1 or WP_085424325.1.
- H2O + Nicotinamide → Nicotinate + Ammonium in the cytosol. Nicotinamidase (EC 3.5.1.19), encoded by WP_085420385.1 or WP_085420594.1 or WP_085424637.1.
- ATP + H2O + Nicotinate + 5-Phospho-alpha-D-ribose 1-diphosphate → ADP + Nicotinate D-ribonucleotide + Phosphate + Diphosphate in the cytosol. Nicotinic acid mononucleotide pyrophosphorylase (EC 6.3.4.21), encoded by WP_085421964.1.
- ATP + N Ribosylnicotinamide C11H15N2O5 → ADP + H+ + NMN in the cytosol. Ribosylnicotinamide kinase (EC 2.7.1.22), encoded by WP_085421367.1.
- 2-Succinyl-6-hydroxy-2,4-cyclohexadiene-1-carboxylate → H2O + O-Succinylbenzoate in the cytosol. O-succinylbenzoate-CoA synthase (EC 4.2.1.113), encoded by WP_085422285.1.
- ATP + CoA + O-Succinylbenzoate → AMP + Diphosphate + O-Succinylbenzoyl-CoA in the cytosol. O-succinylbenzoate-CoA ligase (EC 6.2.1.26), encoded by WP_085419797.1.
- O-Succinylbenzoyl-CoA → CoA + 1,4-Dihydroxy-2-naphthoate in the cytosol. Naphthoate synthase (EC 4.1.3.36), encoded by WP_085421274.1.

Subsystem: Cofactor and Prosthetic Group Biosynthesis